Lipoprotein biosynthesis (N-acyl transfer) in Meinhardsimonia xiamenensis

Class: Protein modification. Proteins placed by automatic annotation (unreviewed entries).

Member: apolipoprotein N-acyltransferase (EC 2.3.1.269). Genes: lnt (SAMN05216257_10377, A0A1G9CDY2)
  N-terminal S-1,2-diacyl-sn-glyceryl-L-cysteinyl-[lipoprotein] + a glycerophospholipid = N-acyl-S-1,2-diacyl-sn-glyceryl-L-cysteinyl-[lipoprotein] + a 2-acyl-sn-glycero-3-phospholipid + H(+) [RHEA:48228]
